Organism: Alkalimonas amylolytica. Proteins placed by automatic annotation (unreviewed entries).

Sub-pathway: 2-hydroxy-3-oxobutyl phosphate from D-ribulose 5-phosphate
Step 1 of 1: 3,4-dihydroxy-2-butanone-4-phosphate synthase (EC 4.1.99.12). Genes: ribB (SAMN04488051_108118, A0A1H4EZY8)
  D-ribulose 5-phosphate = (2S)-2-hydroxy-3-oxobutyl phosphate + formate + H(+) [RHEA:18457]

Sub-pathway: 5-amino-6-(D-ribitylamino)uracil from GTP
Step 1 of 4: GTP cyclohydrolase II (EC 3.5.4.25). Genes: ribA (SAMN04488051_11238, A0A1H4FRN4)
  GTP + 4 H2O = 2,5-diamino-6-hydroxy-4-(5-phosphoribosylamino)-pyrimidine + formate + 2 phosphate + 3 H(+) [RHEA:23704]
Step 2 of 4: diaminohydroxyphosphoribosylaminopyrimidine deaminase (EC 3.5.4.26); 5-amino-6-(5-phosphoribosylamino)uracil reductase (EC 1.1.1.193). Genes: SAMN04488051_108120 (A0A1H4F1B9)
  2,5-diamino-6-hydroxy-4-(5-phosphoribosylamino)-pyrimidine + H2O + H(+) = 5-amino-6-(5-phospho-D-ribosylamino)uracil + NH4(+) [RHEA:21868]
  5-amino-6-(5-phospho-D-ribitylamino)uracil + NADP(+) = 5-amino-6-(5-phospho-D-ribosylamino)uracil + NADPH + H(+) [RHEA:17845]

Sub-pathway: riboflavin from 2-hydroxy-3-oxobutyl phosphate and 5-amino-6-(D-ribitylamino)uracil
Step 1 of 2: 6,7-dimethyl-8-ribityllumazine synthase (EC 2.5.1.78). Genes: ribH (SAMN04488051_108117, A0A1H4F074)
  (2S)-2-hydroxy-3-oxobutyl phosphate + 5-amino-6-(D-ribitylamino)uracil = 6,7-dimethyl-8-(1-D-ribityl)lumazine + phosphate + 2 H2O + H(+) [RHEA:26152]

Pathway: riboflavin biosynthesis (cofactor biosynthesis) in Alkalimonas amylolytica.
